NAD(+) biosynthesis in Streptomyces clavuligerus

Class: Cofactor biosynthesis. Proteins placed by automatic annotation (unreviewed entries).

Sub-pathway: iminoaspartate from L-aspartate (oxidase route)
Step 1 of 1: L-aspartate oxidase (EC 1.4.3.16). Genes: nadB (SCLAV_2394, E2Q8H9)
  L-aspartate + O2 = iminosuccinate + H2O2 [RHEA:25876]

Sub-pathway: nicotinate D-ribonucleotide from nicotinate
Step 1 of 1: nicotinate phosphoribosyltransferase (EC 6.3.4.21). Genes: pncB (SCLAV_2030, B5GSN1)
  5-phospho-alpha-D-ribose 1-diphosphate + nicotinate + ATP + H2O = nicotinate beta-D-ribonucleotide + ADP + phosphate + diphosphate [RHEA:36163]

Sub-pathway: quinolinate from L-kynurenine
Step 2 of 3: kynureninase (EC 3.7.1.3). Genes: kynU (SCLAV_2644, E2Q9Y9)
  3-hydroxy-L-kynurenine + H2O = 3-hydroxyanthranilate + L-alanine + H(+) [RHEA:25143]
  L-kynurenine + H2O = anthranilate + L-alanine + H(+) [RHEA:16813]

Sub-pathway: quinolinate from iminoaspartate
Step 1 of 1: quinolinate synthase (EC 2.5.1.72). Genes: nadA (SCLAV_1378, E2Q0R4)
  iminosuccinate + dihydroxyacetone phosphate = quinolinate + phosphate + 2 H2O + H(+) [RHEA:25888]

Sub-pathway: nicotinate D-ribonucleotide from quinolinate
Step 1 of 1: nicotinate-nucleotide diphosphorylase (carboxylating) (EC 2.4.2.19). Genes: SCLAV_2393 (E2Q8H8)
  nicotinate beta-D-ribonucleotide + CO2 + diphosphate = quinolinate + 5-phospho-alpha-D-ribose 1-diphosphate + 2 H(+) [RHEA:12733]

Sub-pathway: deamido-NAD(+) from nicotinate D-ribonucleotide
Step 1 of 1: nicotinate-nucleotide adenylyltransferase (EC 2.7.7.18). Genes: nadD (SCLAV_1750, E2Q3K4)
  nicotinate beta-D-ribonucleotide + ATP + H(+) = deamido-NAD(+) + diphosphate [RHEA:22860]

Sub-pathway: NAD(+) from deamido-NAD(+) (L-Gln route)
Step 1 of 1: NAD(+) synthase (glutamine-hydrolyzing) (EC 6.3.5.1). Genes: nadE (SCLAV_1480, E2Q1T1)
  deamido-NAD(+) + L-glutamine + ATP + H2O = L-glutamate + AMP + diphosphate + NAD(+) + H(+) [RHEA:24384]
